Pathway: Cationic antimicrobial peptide (CAMP) resistance - Thermodesulfatator indicus
KEGG pathway tid01503
Organism: Thermodesulfatator indicus (Prokaryotes > Bacteria > Thermodesulfobacteriota > Thermodesulfatator)
Derived from the reference map by orthology, which does not show that the pathway is active here.
Class: Human Diseases > Drug resistance: antimicrobial

## Interactions and regulation (reference wiring, genes placed by orthology)
Thein_1519 [lpxA] activates KDO2-lipid A.

## Genes
Thein_1044: cell wall hydrolase/autolysin [K01448; EC 3.5.1.28]
Thein_1025: protease Do [K04771; EC 3.4.21.107]
Thein_0137: outer membrane efflux protein [K12340]
Thein_0851: outer membrane efflux protein [K12340]
Thein_1519: acyl-(acyl-carrier-protein)--UDP-N-acetylglucosamine O-acyltransferase [K00677; EC 2.3.1.129]
